# evm.TU.supercontig_131.40 targets (part 2 of 4)

Organism: Carica papaya
Source: PlantRegMap
Method: promoter scan with the factor's binding motif, no further support

Genes with the motif in their promoter, continued:
evm.TU.supercontig_146.17, evm.TU.supercontig_146.24, evm.TU.supercontig_146.25, evm.TU.supercontig_146.31, evm.TU.supercontig_146.33, evm.TU.supercontig_146.34, evm.TU.supercontig_146.43, evm.TU.supercontig_146.49, evm.TU.supercontig_146.51, evm.TU.supercontig_146.60, evm.TU.supercontig_146.66, evm.TU.supercontig_146.8, evm.TU.supercontig_1461.1, evm.TU.supercontig_1461.2, evm.TU.supercontig_1461.3, evm.TU.supercontig_1466.1, evm.TU.supercontig_147.13, evm.TU.supercontig_147.14, evm.TU.supercontig_147.16, evm.TU.supercontig_147.21, evm.TU.supercontig_147.28, evm.TU.supercontig_147.32, evm.TU.supercontig_147.7, evm.TU.supercontig_1476.2, evm.TU.supercontig_148.14,
evm.TU.supercontig_148.15, evm.TU.supercontig_148.19, evm.TU.supercontig_148.20, evm.TU.supercontig_148.22, evm.TU.supercontig_148.25, evm.TU.supercontig_148.29, evm.TU.supercontig_148.3, evm.TU.supercontig_148.34, evm.TU.supercontig_148.35, evm.TU.supercontig_148.4, evm.TU.supercontig_148.43, evm.TU.supercontig_148.5, evm.TU.supercontig_149.15, evm.TU.supercontig_149.16, evm.TU.supercontig_149.17, evm.TU.supercontig_149.2, evm.TU.supercontig_149.20, evm.TU.supercontig_1497.1, evm.TU.supercontig_15.104, evm.TU.supercontig_15.108, evm.TU.supercontig_15.114, evm.TU.supercontig_15.115, evm.TU.supercontig_15.116, evm.TU.supercontig_15.126, evm.TU.supercontig_15.130,
evm.TU.supercontig_15.19, evm.TU.supercontig_15.24, evm.TU.supercontig_15.30, evm.TU.supercontig_15.31, evm.TU.supercontig_15.35, evm.TU.supercontig_15.39, evm.TU.supercontig_15.58, evm.TU.supercontig_15.63, evm.TU.supercontig_15.64, evm.TU.supercontig_15.66, evm.TU.supercontig_15.68, evm.TU.supercontig_15.7, evm.TU.supercontig_15.84, evm.TU.supercontig_15.93, evm.TU.supercontig_150.22, evm.TU.supercontig_150.29, evm.TU.supercontig_150.32, evm.TU.supercontig_150.54, evm.TU.supercontig_1500.1, evm.TU.supercontig_151.12, evm.TU.supercontig_151.20, evm.TU.supercontig_151.24, evm.TU.supercontig_151.38, evm.TU.supercontig_151.39, evm.TU.supercontig_151.47,
evm.TU.supercontig_151.49, evm.TU.supercontig_151.50, evm.TU.supercontig_151.53, evm.TU.supercontig_1510.1, evm.TU.supercontig_1513.1, evm.TU.supercontig_152.14, evm.TU.supercontig_152.18, evm.TU.supercontig_152.19, evm.TU.supercontig_152.27, evm.TU.supercontig_152.28, evm.TU.supercontig_152.3, evm.TU.supercontig_152.37, evm.TU.supercontig_152.41, evm.TU.supercontig_152.43, evm.TU.supercontig_152.62, evm.TU.supercontig_152.68, evm.TU.supercontig_152.70, evm.TU.supercontig_152.71, evm.TU.supercontig_152.8, evm.TU.supercontig_1524.1, evm.TU.supercontig_1524.2, evm.TU.supercontig_1525.1, evm.TU.supercontig_1539.1, evm.TU.supercontig_1539.3, evm.TU.supercontig_154.4,
evm.TU.supercontig_1540.1, evm.TU.supercontig_1546.2, evm.TU.supercontig_155.1, evm.TU.supercontig_155.32, evm.TU.supercontig_155.5, evm.TU.supercontig_155.8, evm.TU.supercontig_1556.1, evm.TU.supercontig_156.6, evm.TU.supercontig_156.7, evm.TU.supercontig_157.12, evm.TU.supercontig_157.19, evm.TU.supercontig_157.27, evm.TU.supercontig_157.29, evm.TU.supercontig_157.35, evm.TU.supercontig_157.4, evm.TU.supercontig_157.44, evm.TU.supercontig_157.45, evm.TU.supercontig_157.47, evm.TU.supercontig_157.5, evm.TU.supercontig_157.54, evm.TU.supercontig_157.55, evm.TU.supercontig_157.57, evm.TU.supercontig_157.9, evm.TU.supercontig_158.1, evm.TU.supercontig_158.18,
evm.TU.supercontig_158.23, evm.TU.supercontig_158.3, evm.TU.supercontig_159.15, evm.TU.supercontig_159.21, evm.TU.supercontig_159.3, evm.TU.supercontig_159.5, evm.TU.supercontig_1590.1, evm.TU.supercontig_1598.1, evm.TU.supercontig_16.1, evm.TU.supercontig_16.104, evm.TU.supercontig_16.108, evm.TU.supercontig_16.109, evm.TU.supercontig_16.14, evm.TU.supercontig_16.151, evm.TU.supercontig_16.158, evm.TU.supercontig_16.160, evm.TU.supercontig_16.162, evm.TU.supercontig_16.177, evm.TU.supercontig_16.188, evm.TU.supercontig_16.199, evm.TU.supercontig_16.22, evm.TU.supercontig_16.26, evm.TU.supercontig_16.29, evm.TU.supercontig_16.35, evm.TU.supercontig_16.49,
evm.TU.supercontig_16.51, evm.TU.supercontig_16.55, evm.TU.supercontig_16.56, evm.TU.supercontig_16.75, evm.TU.supercontig_16.77, evm.TU.supercontig_16.79, evm.TU.supercontig_16.81, evm.TU.supercontig_16.84, evm.TU.supercontig_16.89, evm.TU.supercontig_16.90, evm.TU.supercontig_16.91, evm.TU.supercontig_16.98, evm.TU.supercontig_160.1, evm.TU.supercontig_160.11, evm.TU.supercontig_160.12, evm.TU.supercontig_160.13, evm.TU.supercontig_160.17, evm.TU.supercontig_160.25, evm.TU.supercontig_160.29, evm.TU.supercontig_160.33, evm.TU.supercontig_1601.1, evm.TU.supercontig_161.11, evm.TU.supercontig_161.13, evm.TU.supercontig_161.14, evm.TU.supercontig_161.27,
evm.TU.supercontig_161.28, evm.TU.supercontig_161.31, evm.TU.supercontig_161.32, evm.TU.supercontig_161.35, evm.TU.supercontig_161.39, evm.TU.supercontig_161.4, evm.TU.supercontig_161.41, evm.TU.supercontig_1615.1, evm.TU.supercontig_1615.2, evm.TU.supercontig_162.12, evm.TU.supercontig_162.13, evm.TU.supercontig_162.8, evm.TU.supercontig_163.1, evm.TU.supercontig_163.12, evm.TU.supercontig_163.3, evm.TU.supercontig_163.30, evm.TU.supercontig_163.5, evm.TU.supercontig_1633.1, evm.TU.supercontig_164.15, evm.TU.supercontig_1643.1, evm.TU.supercontig_165.10, evm.TU.supercontig_165.28, evm.TU.supercontig_165.29, evm.TU.supercontig_165.31, evm.TU.supercontig_165.38,
evm.TU.supercontig_165.45, evm.TU.supercontig_165.48, evm.TU.supercontig_165.9, evm.TU.supercontig_1653.1, evm.TU.supercontig_166.14, evm.TU.supercontig_166.19, evm.TU.supercontig_166.2, evm.TU.supercontig_166.22, evm.TU.supercontig_166.26, evm.TU.supercontig_166.28, evm.TU.supercontig_166.47, evm.TU.supercontig_166.5, evm.TU.supercontig_166.50, evm.TU.supercontig_166.52, evm.TU.supercontig_166.8, evm.TU.supercontig_167.12, evm.TU.supercontig_168.11, evm.TU.supercontig_168.12, evm.TU.supercontig_168.17, evm.TU.supercontig_168.18, evm.TU.supercontig_168.6, evm.TU.supercontig_168.9, evm.TU.supercontig_1688.1, evm.TU.supercontig_169.15, evm.TU.supercontig_169.16,
evm.TU.supercontig_169.17, evm.TU.supercontig_169.22, evm.TU.supercontig_169.26, evm.TU.supercontig_169.3, evm.TU.supercontig_169.35, evm.TU.supercontig_169.41, evm.TU.supercontig_169.47, evm.TU.supercontig_169.50, evm.TU.supercontig_169.6, evm.TU.supercontig_1691.1, evm.TU.supercontig_1695.1, evm.TU.supercontig_17.102, evm.TU.supercontig_17.103, evm.TU.supercontig_17.104, evm.TU.supercontig_17.106, evm.TU.supercontig_17.110, evm.TU.supercontig_17.123, evm.TU.supercontig_17.124, evm.TU.supercontig_17.13, evm.TU.supercontig_17.139, evm.TU.supercontig_17.149, evm.TU.supercontig_17.156, evm.TU.supercontig_17.167, evm.TU.supercontig_17.168, evm.TU.supercontig_17.173,
evm.TU.supercontig_17.175, evm.TU.supercontig_17.177, evm.TU.supercontig_17.186, evm.TU.supercontig_17.196, evm.TU.supercontig_17.20, evm.TU.supercontig_17.207, evm.TU.supercontig_17.208, evm.TU.supercontig_17.21, evm.TU.supercontig_17.211, evm.TU.supercontig_17.220, evm.TU.supercontig_17.224, evm.TU.supercontig_17.29, evm.TU.supercontig_17.4, evm.TU.supercontig_17.58, evm.TU.supercontig_17.60, evm.TU.supercontig_17.7, evm.TU.supercontig_17.70, evm.TU.supercontig_17.78, evm.TU.supercontig_17.80, evm.TU.supercontig_17.9, evm.TU.supercontig_17.97, evm.TU.supercontig_170.15, evm.TU.supercontig_170.24, evm.TU.supercontig_170.33, evm.TU.supercontig_170.36,
evm.TU.supercontig_170.44, evm.TU.supercontig_170.52, evm.TU.supercontig_170.55, evm.TU.supercontig_170.58, evm.TU.supercontig_171.11, evm.TU.supercontig_171.12, evm.TU.supercontig_171.21, evm.TU.supercontig_171.25, evm.TU.supercontig_171.27, evm.TU.supercontig_171.28, evm.TU.supercontig_171.3, evm.TU.supercontig_171.36, evm.TU.supercontig_171.37, evm.TU.supercontig_171.5, evm.TU.supercontig_171.7, evm.TU.supercontig_172.13, evm.TU.supercontig_173.11, evm.TU.supercontig_173.2, evm.TU.supercontig_173.22, evm.TU.supercontig_173.44, evm.TU.supercontig_174.10, evm.TU.supercontig_174.12, evm.TU.supercontig_174.3, evm.TU.supercontig_175.18, evm.TU.supercontig_175.24,
evm.TU.supercontig_175.25, evm.TU.supercontig_175.26, evm.TU.supercontig_175.27, evm.TU.supercontig_175.5, evm.TU.supercontig_175.6, evm.TU.supercontig_175.9, evm.TU.supercontig_1758.1, evm.TU.supercontig_176.28, evm.TU.supercontig_177.11, evm.TU.supercontig_177.18, evm.TU.supercontig_177.9, evm.TU.supercontig_178.1, evm.TU.supercontig_178.10, evm.TU.supercontig_178.27, evm.TU.supercontig_178.34, evm.TU.supercontig_178.35, evm.TU.supercontig_178.37, evm.TU.supercontig_178.8, evm.TU.supercontig_178.9, evm.TU.supercontig_1782.1, evm.TU.supercontig_1782.2, evm.TU.supercontig_179.10, evm.TU.supercontig_179.42, evm.TU.supercontig_179.45, evm.TU.supercontig_179.52,
evm.TU.supercontig_179.53, evm.TU.supercontig_179.9, evm.TU.supercontig_18.104, evm.TU.supercontig_18.105, evm.TU.supercontig_18.110, evm.TU.supercontig_18.115, evm.TU.supercontig_18.116, evm.TU.supercontig_18.131, evm.TU.supercontig_18.137, evm.TU.supercontig_18.143, evm.TU.supercontig_18.146, evm.TU.supercontig_18.15, evm.TU.supercontig_18.156, evm.TU.supercontig_18.165, evm.TU.supercontig_18.172, evm.TU.supercontig_18.195, evm.TU.supercontig_18.2, evm.TU.supercontig_18.221, evm.TU.supercontig_18.224, evm.TU.supercontig_18.226, evm.TU.supercontig_18.232, evm.TU.supercontig_18.238, evm.TU.supercontig_18.239, evm.TU.supercontig_18.24, evm.TU.supercontig_18.245,
evm.TU.supercontig_18.247, evm.TU.supercontig_18.248, evm.TU.supercontig_18.32, evm.TU.supercontig_18.4, evm.TU.supercontig_18.5, evm.TU.supercontig_18.55, evm.TU.supercontig_18.57, evm.TU.supercontig_18.65, evm.TU.supercontig_18.73, evm.TU.supercontig_18.78, evm.TU.supercontig_18.88, evm.TU.supercontig_18.9, evm.TU.supercontig_18.99, evm.TU.supercontig_180.18, evm.TU.supercontig_180.22, evm.TU.supercontig_181.10, evm.TU.supercontig_182.1, evm.TU.supercontig_182.16, evm.TU.supercontig_182.17, evm.TU.supercontig_182.22, evm.TU.supercontig_182.27, evm.TU.supercontig_182.5, evm.TU.supercontig_183.21, evm.TU.supercontig_183.29, evm.TU.supercontig_183.3,
evm.TU.supercontig_183.31, evm.TU.supercontig_183.32, evm.TU.supercontig_183.35, evm.TU.supercontig_183.6, evm.TU.supercontig_1834.1, evm.TU.supercontig_184.13, evm.TU.supercontig_184.28, evm.TU.supercontig_184.34, evm.TU.supercontig_184.5, evm.TU.supercontig_1849.2, evm.TU.supercontig_185.10, evm.TU.supercontig_186.10, evm.TU.supercontig_186.15, evm.TU.supercontig_1868.3, evm.TU.supercontig_187.12, evm.TU.supercontig_187.16, evm.TU.supercontig_188.18, evm.TU.supercontig_188.21, evm.TU.supercontig_188.22, evm.TU.supercontig_188.24, evm.TU.supercontig_188.9, evm.TU.supercontig_1889.2, evm.TU.supercontig_189.10, evm.TU.supercontig_189.16, evm.TU.supercontig_189.26,
evm.TU.supercontig_189.30, evm.TU.supercontig_189.31, evm.TU.supercontig_189.35, evm.TU.supercontig_189.36, evm.TU.supercontig_189.6, evm.TU.supercontig_189.9, evm.TU.supercontig_1894.1, evm.TU.supercontig_19.104, evm.TU.supercontig_19.110, evm.TU.supercontig_19.111, evm.TU.supercontig_19.118, evm.TU.supercontig_19.124, evm.TU.supercontig_19.133, evm.TU.supercontig_19.134, evm.TU.supercontig_19.135, evm.TU.supercontig_19.136, evm.TU.supercontig_19.141, evm.TU.supercontig_19.142, evm.TU.supercontig_19.143, evm.TU.supercontig_19.147, evm.TU.supercontig_19.160, evm.TU.supercontig_19.164, evm.TU.supercontig_19.170, evm.TU.supercontig_19.175, evm.TU.supercontig_19.180,
evm.TU.supercontig_19.20, evm.TU.supercontig_19.209, evm.TU.supercontig_19.222, evm.TU.supercontig_19.227, evm.TU.supercontig_19.228, evm.TU.supercontig_19.239, evm.TU.supercontig_19.242, evm.TU.supercontig_19.251, evm.TU.supercontig_19.258, evm.TU.supercontig_19.270, evm.TU.supercontig_19.277, evm.TU.supercontig_19.282, evm.TU.supercontig_19.287, evm.TU.supercontig_19.288, evm.TU.supercontig_19.32, evm.TU.supercontig_19.36, evm.TU.supercontig_19.44, evm.TU.supercontig_19.46, evm.TU.supercontig_19.53, evm.TU.supercontig_19.60, evm.TU.supercontig_19.63, evm.TU.supercontig_19.7, evm.TU.supercontig_19.76, evm.TU.supercontig_19.77, evm.TU.supercontig_19.79,
evm.TU.supercontig_19.82, evm.TU.supercontig_19.87, evm.TU.supercontig_19.89, evm.TU.supercontig_19.9, evm.TU.supercontig_19.90, evm.TU.supercontig_19.98, evm.TU.supercontig_190.1, evm.TU.supercontig_190.17, evm.TU.supercontig_190.22, evm.TU.supercontig_190.27, evm.TU.supercontig_190.28, evm.TU.supercontig_190.30, evm.TU.supercontig_190.35, evm.TU.supercontig_190.38, evm.TU.supercontig_190.9, evm.TU.supercontig_191.3, evm.TU.supercontig_1914.1, evm.TU.supercontig_192.15, evm.TU.supercontig_192.18, evm.TU.supercontig_192.19, evm.TU.supercontig_192.2, evm.TU.supercontig_192.24, evm.TU.supercontig_192.3, evm.TU.supercontig_192.4, evm.TU.supercontig_192.6,
evm.TU.supercontig_192.7, evm.TU.supercontig_1921.2, evm.TU.supercontig_193.13, evm.TU.supercontig_193.14, evm.TU.supercontig_193.19, evm.TU.supercontig_193.20, evm.TU.supercontig_1936.1, evm.TU.supercontig_194.10, evm.TU.supercontig_194.12, evm.TU.supercontig_194.16, evm.TU.supercontig_194.17, evm.TU.supercontig_194.2, evm.TU.supercontig_194.9, evm.TU.supercontig_1947.1, evm.TU.supercontig_195.20, evm.TU.supercontig_195.21, evm.TU.supercontig_195.40, evm.TU.supercontig_195.41, evm.TU.supercontig_195.6, evm.TU.supercontig_195.9, evm.TU.supercontig_196.2, evm.TU.supercontig_196.4, evm.TU.supercontig_197.21, evm.TU.supercontig_197.24, evm.TU.supercontig_197.28,
evm.TU.supercontig_197.29, evm.TU.supercontig_1971.1, evm.TU.supercontig_1973.3, evm.TU.supercontig_198.14, evm.TU.supercontig_198.16, evm.TU.supercontig_198.18, evm.TU.supercontig_198.24, evm.TU.supercontig_198.38, evm.TU.supercontig_198.40, evm.TU.supercontig_199.13, evm.TU.supercontig_199.19, evm.TU.supercontig_199.2, evm.TU.supercontig_199.24, evm.TU.supercontig_199.3, evm.TU.supercontig_199.4, evm.TU.supercontig_199.5, evm.TU.supercontig_2.105, evm.TU.supercontig_2.109, evm.TU.supercontig_2.110, evm.TU.supercontig_2.111, evm.TU.supercontig_2.117, evm.TU.supercontig_2.124, evm.TU.supercontig_2.125, evm.TU.supercontig_2.127, evm.TU.supercontig_2.136,
evm.TU.supercontig_2.137, evm.TU.supercontig_2.139, evm.TU.supercontig_2.143, evm.TU.supercontig_2.144, evm.TU.supercontig_2.16, evm.TU.supercontig_2.161, evm.TU.supercontig_2.167, evm.TU.supercontig_2.170, evm.TU.supercontig_2.174, evm.TU.supercontig_2.18, evm.TU.supercontig_2.182, evm.TU.supercontig_2.189, evm.TU.supercontig_2.191, evm.TU.supercontig_2.195, evm.TU.supercontig_2.20, evm.TU.supercontig_2.201, evm.TU.supercontig_2.209, evm.TU.supercontig_2.21, evm.TU.supercontig_2.224, evm.TU.supercontig_2.226, evm.TU.supercontig_2.227, evm.TU.supercontig_2.235, evm.TU.supercontig_2.241, evm.TU.supercontig_2.247, evm.TU.supercontig_2.255,
evm.TU.supercontig_2.257, evm.TU.supercontig_2.258, evm.TU.supercontig_2.260, evm.TU.supercontig_2.261, evm.TU.supercontig_2.275, evm.TU.supercontig_2.276, evm.TU.supercontig_2.277, evm.TU.supercontig_2.290, evm.TU.supercontig_2.295, evm.TU.supercontig_2.302, evm.TU.supercontig_2.305, evm.TU.supercontig_2.318, evm.TU.supercontig_2.324, evm.TU.supercontig_2.327, evm.TU.supercontig_2.339, evm.TU.supercontig_2.345, evm.TU.supercontig_2.346, evm.TU.supercontig_2.349, evm.TU.supercontig_2.351, evm.TU.supercontig_2.353, evm.TU.supercontig_2.361, evm.TU.supercontig_2.383, evm.TU.supercontig_2.386, evm.TU.supercontig_2.388, evm.TU.supercontig_2.389,
evm.TU.supercontig_2.396, evm.TU.supercontig_2.4, evm.TU.supercontig_2.400, evm.TU.supercontig_2.404, evm.TU.supercontig_2.405, evm.TU.supercontig_2.407, evm.TU.supercontig_2.408, evm.TU.supercontig_2.416, evm.TU.supercontig_2.421, evm.TU.supercontig_2.436, evm.TU.supercontig_2.439, evm.TU.supercontig_2.44, evm.TU.supercontig_2.46, evm.TU.supercontig_2.55, evm.TU.supercontig_2.7, evm.TU.supercontig_2.74, evm.TU.supercontig_2.88, evm.TU.supercontig_2.89, evm.TU.supercontig_2.9, evm.TU.supercontig_2.93, evm.TU.supercontig_2.97, evm.TU.supercontig_20.101, evm.TU.supercontig_20.106, evm.TU.supercontig_20.112, evm.TU.supercontig_20.115,
evm.TU.supercontig_20.117, evm.TU.supercontig_20.128, evm.TU.supercontig_20.137, evm.TU.supercontig_20.138, evm.TU.supercontig_20.14, evm.TU.supercontig_20.176, evm.TU.supercontig_20.18, evm.TU.supercontig_20.180, evm.TU.supercontig_20.187, evm.TU.supercontig_20.191, evm.TU.supercontig_20.194, evm.TU.supercontig_20.199, evm.TU.supercontig_20.206, evm.TU.supercontig_20.213, evm.TU.supercontig_20.220, evm.TU.supercontig_20.227, evm.TU.supercontig_20.233, evm.TU.supercontig_20.237, evm.TU.supercontig_20.26, evm.TU.supercontig_20.31, evm.TU.supercontig_20.50, evm.TU.supercontig_20.57, evm.TU.supercontig_20.59, evm.TU.supercontig_20.68, evm.TU.supercontig_20.79,
evm.TU.supercontig_20.80, evm.TU.supercontig_20.81, evm.TU.supercontig_20.94, evm.TU.supercontig_200.12, evm.TU.supercontig_200.13, evm.TU.supercontig_200.17, evm.TU.supercontig_200.20, evm.TU.supercontig_200.21, evm.TU.supercontig_200.22, evm.TU.supercontig_200.26, evm.TU.supercontig_201.11, evm.TU.supercontig_201.2, evm.TU.supercontig_201.4, evm.TU.supercontig_2017.1, evm.TU.supercontig_202.10, evm.TU.supercontig_202.11, evm.TU.supercontig_202.12, evm.TU.supercontig_202.3, evm.TU.supercontig_2026.1, evm.TU.supercontig_203.12, evm.TU.supercontig_203.5, evm.TU.supercontig_2033.2, evm.TU.supercontig_204.2, evm.TU.supercontig_2048.1, evm.TU.supercontig_205.17,
evm.TU.supercontig_205.9, evm.TU.supercontig_2050.2, evm.TU.supercontig_2057.1, evm.TU.supercontig_2059.2, evm.TU.supercontig_2061.2, evm.TU.supercontig_2067.1, evm.TU.supercontig_207.19, evm.TU.supercontig_207.6, evm.TU.supercontig_208.4, evm.TU.supercontig_208.5, evm.TU.supercontig_2085.1, evm.TU.supercontig_2087.1, evm.TU.supercontig_209.23, evm.TU.supercontig_209.26, evm.TU.supercontig_209.3, evm.TU.supercontig_21.103, evm.TU.supercontig_21.104, evm.TU.supercontig_21.11, evm.TU.supercontig_21.110, evm.TU.supercontig_21.119, evm.TU.supercontig_21.125, evm.TU.supercontig_21.127, evm.TU.supercontig_21.133, evm.TU.supercontig_21.136, evm.TU.supercontig_21.139,
evm.TU.supercontig_21.141, evm.TU.supercontig_21.143, evm.TU.supercontig_21.148, evm.TU.supercontig_21.159, evm.TU.supercontig_21.166, evm.TU.supercontig_21.17, evm.TU.supercontig_21.176, evm.TU.supercontig_21.18, evm.TU.supercontig_21.193, evm.TU.supercontig_21.194, evm.TU.supercontig_21.196, evm.TU.supercontig_21.197, evm.TU.supercontig_21.210, evm.TU.supercontig_21.224, evm.TU.supercontig_21.233, evm.TU.supercontig_21.243, evm.TU.supercontig_21.245, evm.TU.supercontig_21.30, evm.TU.supercontig_21.44, evm.TU.supercontig_21.59, evm.TU.supercontig_21.60, evm.TU.supercontig_21.61, evm.TU.supercontig_21.69, evm.TU.supercontig_21.7, evm.TU.supercontig_21.85,
evm.TU.supercontig_21.95, evm.TU.supercontig_210.7, evm.TU.supercontig_211.10, evm.TU.supercontig_211.20, evm.TU.supercontig_211.27, evm.TU.supercontig_211.30, evm.TU.supercontig_211.32, evm.TU.supercontig_211.9, evm.TU.supercontig_212.9, evm.TU.supercontig_213.10, evm.TU.supercontig_213.12, evm.TU.supercontig_213.13, evm.TU.supercontig_213.5, evm.TU.supercontig_214.12, evm.TU.supercontig_216.10, evm.TU.supercontig_216.11, evm.TU.supercontig_216.12, evm.TU.supercontig_216.15, evm.TU.supercontig_216.17, evm.TU.supercontig_216.21, evm.TU.supercontig_216.24, evm.TU.supercontig_216.6, evm.TU.supercontig_216.7, evm.TU.supercontig_216.9, evm.TU.supercontig_217.2,
evm.TU.supercontig_2175.1, evm.TU.supercontig_2176.1, evm.TU.supercontig_2184.1, evm.TU.supercontig_22.13, evm.TU.supercontig_22.17, evm.TU.supercontig_22.18, evm.TU.supercontig_22.22, evm.TU.supercontig_22.35, evm.TU.supercontig_22.41, evm.TU.supercontig_22.61, evm.TU.supercontig_22.80, evm.TU.supercontig_22.82, evm.TU.supercontig_22.84, evm.TU.supercontig_22.85, evm.TU.supercontig_220.2, evm.TU.supercontig_2204.1, evm.TU.supercontig_2206.1, evm.TU.supercontig_221.15, evm.TU.supercontig_221.16, evm.TU.supercontig_221.17, evm.TU.supercontig_221.9, evm.TU.supercontig_222.1, evm.TU.supercontig_222.11, evm.TU.supercontig_222.17, evm.TU.supercontig_223.12,
evm.TU.supercontig_223.21, evm.TU.supercontig_223.7, evm.TU.supercontig_2231.1, evm.TU.supercontig_224.1, evm.TU.supercontig_224.10, evm.TU.supercontig_2244.1, evm.TU.supercontig_228.17, evm.TU.supercontig_228.23, evm.TU.supercontig_228.24, evm.TU.supercontig_228.25, evm.TU.supercontig_228.3, evm.TU.supercontig_2283.3, evm.TU.supercontig_229.1, evm.TU.supercontig_229.14, evm.TU.supercontig_229.16, evm.TU.supercontig_229.3, evm.TU.supercontig_23.10, evm.TU.supercontig_23.103, evm.TU.supercontig_23.109, evm.TU.supercontig_23.11, evm.TU.supercontig_23.119, evm.TU.supercontig_23.12, evm.TU.supercontig_23.129, evm.TU.supercontig_23.137, evm.TU.supercontig_23.147,
evm.TU.supercontig_23.148, evm.TU.supercontig_23.159, evm.TU.supercontig_23.162, evm.TU.supercontig_23.170, evm.TU.supercontig_23.171, evm.TU.supercontig_23.33, evm.TU.supercontig_23.34, evm.TU.supercontig_23.38, evm.TU.supercontig_23.4, evm.TU.supercontig_23.43, evm.TU.supercontig_23.45, evm.TU.supercontig_23.48, evm.TU.supercontig_23.49, evm.TU.supercontig_23.52, evm.TU.supercontig_23.54, evm.TU.supercontig_23.63, evm.TU.supercontig_23.72, evm.TU.supercontig_23.77, evm.TU.supercontig_23.78, evm.TU.supercontig_23.9, evm.TU.supercontig_23.94, evm.TU.supercontig_230.1, evm.TU.supercontig_231.1, evm.TU.supercontig_231.4, evm.TU.supercontig_231.7,
evm.TU.supercontig_232.10, evm.TU.supercontig_232.2, evm.TU.supercontig_232.5, evm.TU.supercontig_232.9, evm.TU.supercontig_233.10, evm.TU.supercontig_233.16, evm.TU.supercontig_233.26, evm.TU.supercontig_233.5, evm.TU.supercontig_2335.1, evm.TU.supercontig_234.10, evm.TU.supercontig_234.15, evm.TU.supercontig_234.3, evm.TU.supercontig_234.7, evm.TU.supercontig_235.9, evm.TU.supercontig_236.4, evm.TU.supercontig_238.4, evm.TU.supercontig_2382.1, evm.TU.supercontig_2388.2, evm.TU.supercontig_24.11, evm.TU.supercontig_24.20, evm.TU.supercontig_24.28, evm.TU.supercontig_24.37, evm.TU.supercontig_24.50, evm.TU.supercontig_24.66, evm.TU.supercontig_24.74,
evm.TU.supercontig_24.8, evm.TU.supercontig_24.9, evm.TU.supercontig_242.3, evm.TU.supercontig_244.10, evm.TU.supercontig_244.5, evm.TU.supercontig_2443.1, evm.TU.supercontig_245.1, evm.TU.supercontig_245.14, evm.TU.supercontig_246.1, evm.TU.supercontig_2461.1, evm.TU.supercontig_247.2, evm.TU.supercontig_247.4, evm.TU.supercontig_2478.1, evm.TU.supercontig_2485.1, evm.TU.supercontig_25.10, evm.TU.supercontig_25.104, evm.TU.supercontig_25.11, evm.TU.supercontig_25.114, evm.TU.supercontig_25.116, evm.TU.supercontig_25.124, evm.TU.supercontig_25.139, evm.TU.supercontig_25.144, evm.TU.supercontig_25.147, evm.TU.supercontig_25.155, evm.TU.supercontig_25.158,
evm.TU.supercontig_25.171, evm.TU.supercontig_25.172, evm.TU.supercontig_25.181, evm.TU.supercontig_25.195, evm.TU.supercontig_25.2, evm.TU.supercontig_25.27, evm.TU.supercontig_25.28, evm.TU.supercontig_25.41, evm.TU.supercontig_25.43, evm.TU.supercontig_25.47, evm.TU.supercontig_25.60, evm.TU.supercontig_25.69, evm.TU.supercontig_25.72, evm.TU.supercontig_25.79, evm.TU.supercontig_25.81, evm.TU.supercontig_25.84, evm.TU.supercontig_25.86, evm.TU.supercontig_25.91, evm.TU.supercontig_25.97, evm.TU.supercontig_250.11, evm.TU.supercontig_250.12, evm.TU.supercontig_250.13, evm.TU.supercontig_2506.1, evm.TU.supercontig_2515.1, evm.TU.supercontig_252.23,
evm.TU.supercontig_2527.1, evm.TU.supercontig_2529.1, evm.TU.supercontig_253.2, evm.TU.supercontig_254.3, evm.TU.supercontig_254.4, evm.TU.supercontig_2545.1, evm.TU.supercontig_256.1, evm.TU.supercontig_257.2, evm.TU.supercontig_258.8, evm.TU.supercontig_2586.1, evm.TU.supercontig_259.5, evm.TU.supercontig_259.6, evm.TU.supercontig_2596.1, evm.TU.supercontig_26.1, evm.TU.supercontig_26.10, evm.TU.supercontig_26.110, evm.TU.supercontig_26.127, evm.TU.supercontig_26.128, evm.TU.supercontig_26.133, evm.TU.supercontig_26.145, evm.TU.supercontig_26.15, evm.TU.supercontig_26.156, evm.TU.supercontig_26.162, evm.TU.supercontig_26.165, evm.TU.supercontig_26.169,
evm.TU.supercontig_26.176, evm.TU.supercontig_26.181, evm.TU.supercontig_26.183, evm.TU.supercontig_26.184, evm.TU.supercontig_26.186, evm.TU.supercontig_26.20, evm.TU.supercontig_26.207, evm.TU.supercontig_26.21, evm.TU.supercontig_26.214, evm.TU.supercontig_26.23, evm.TU.supercontig_26.234, evm.TU.supercontig_26.235, evm.TU.supercontig_26.237, evm.TU.supercontig_26.24, evm.TU.supercontig_26.241, evm.TU.supercontig_26.244, evm.TU.supercontig_26.257, evm.TU.supercontig_26.279, evm.TU.supercontig_26.283, evm.TU.supercontig_26.29, evm.TU.supercontig_26.294, evm.TU.supercontig_26.40, evm.TU.supercontig_26.43, evm.TU.supercontig_26.48, evm.TU.supercontig_26.5,
evm.TU.supercontig_26.66, evm.TU.supercontig_26.7, evm.TU.supercontig_26.74, evm.TU.supercontig_26.78, evm.TU.supercontig_26.8, evm.TU.supercontig_26.88, evm.TU.supercontig_26.92, evm.TU.supercontig_260.3, evm.TU.supercontig_2600.1, evm.TU.supercontig_2603.2, evm.TU.supercontig_261.4, evm.TU.supercontig_2611.1, evm.TU.supercontig_263.28, evm.TU.supercontig_264.14, evm.TU.supercontig_266.1, evm.TU.supercontig_266.5, evm.TU.supercontig_2660.1, evm.TU.supercontig_268.1, evm.TU.supercontig_27.109, evm.TU.supercontig_27.110, evm.TU.supercontig_27.113, evm.TU.supercontig_27.116, evm.TU.supercontig_27.12, evm.TU.supercontig_27.128, evm.TU.supercontig_27.129,
evm.TU.supercontig_27.131, evm.TU.supercontig_27.135, evm.TU.supercontig_27.136, evm.TU.supercontig_27.141, evm.TU.supercontig_27.144, evm.TU.supercontig_27.145, evm.TU.supercontig_27.150, evm.TU.supercontig_27.163, evm.TU.supercontig_27.166, evm.TU.supercontig_27.167, evm.TU.supercontig_27.171, evm.TU.supercontig_27.18, evm.TU.supercontig_27.184, evm.TU.supercontig_27.196, evm.TU.supercontig_27.199, evm.TU.supercontig_27.2, evm.TU.supercontig_27.201, evm.TU.supercontig_27.202, evm.TU.supercontig_27.203, evm.TU.supercontig_27.206, evm.TU.supercontig_27.209, evm.TU.supercontig_27.216, evm.TU.supercontig_27.220, evm.TU.supercontig_27.225, evm.TU.supercontig_27.236,
evm.TU.supercontig_27.239, evm.TU.supercontig_27.253, evm.TU.supercontig_27.35, evm.TU.supercontig_27.39, evm.TU.supercontig_27.46, evm.TU.supercontig_27.60, evm.TU.supercontig_27.61, evm.TU.supercontig_27.65, evm.TU.supercontig_27.89, evm.TU.supercontig_27.91, evm.TU.supercontig_27.98, evm.TU.supercontig_2701.2, evm.TU.supercontig_2702.1, evm.TU.supercontig_271.3, evm.TU.supercontig_271.4, evm.TU.supercontig_272.3, evm.TU.supercontig_2735.1, evm.TU.supercontig_274.3, evm.TU.supercontig_2747.1, evm.TU.supercontig_275.2, evm.TU.supercontig_2750.1, evm.TU.supercontig_2750.2, evm.TU.supercontig_276.1, evm.TU.supercontig_276.4, evm.TU.supercontig_277.3,
evm.TU.supercontig_2776.1, evm.TU.supercontig_278.2, evm.TU.supercontig_28.1, evm.TU.supercontig_28.105, evm.TU.supercontig_28.112, evm.TU.supercontig_28.113, evm.TU.supercontig_28.118, evm.TU.supercontig_28.122, evm.TU.supercontig_28.126, evm.TU.supercontig_28.128, evm.TU.supercontig_28.129, evm.TU.supercontig_28.141, evm.TU.supercontig_28.161, evm.TU.supercontig_28.162, evm.TU.supercontig_28.163, evm.TU.supercontig_28.18, evm.TU.supercontig_28.25, evm.TU.supercontig_28.26, evm.TU.supercontig_28.38, evm.TU.supercontig_28.39, evm.TU.supercontig_28.55, evm.TU.supercontig_28.56, evm.TU.supercontig_28.60, evm.TU.supercontig_28.61, evm.TU.supercontig_28.63,
evm.TU.supercontig_28.65, evm.TU.supercontig_28.86, evm.TU.supercontig_2804.2, evm.TU.supercontig_281.1, evm.TU.supercontig_2811.2, evm.TU.supercontig_282.10, evm.TU.supercontig_282.11, evm.TU.supercontig_282.3, evm.TU.supercontig_283.1, evm.TU.supercontig_283.3, evm.TU.supercontig_283.6, evm.TU.supercontig_284.6, evm.TU.supercontig_284.8, evm.TU.supercontig_285.8, evm.TU.supercontig_285.9, evm.TU.supercontig_286.5, evm.TU.supercontig_287.3, evm.TU.supercontig_287.5, evm.TU.supercontig_287.6, evm.TU.supercontig_288.3, evm.TU.supercontig_288.7, evm.TU.supercontig_289.4, evm.TU.supercontig_29.109, evm.TU.supercontig_29.110, evm.TU.supercontig_29.116
